One subsystem of Psteckii (Penicillium-GEMs), a genome-scale metabolic model of Penicillium steckii: 3 reactions and 3 genes.
The model file names no subsystems; reactions are grouped by the subsystem or pathway that their identifiers have in BiGG, VMH, KEGG or MetaCyc, so a group may be only a fragment of its pathway.

- NAD+ + chanoclavine-I => H+ + NADH + chanoclavine-I aldehyde in the CCO-CYTOSOL. no name ENZRXN-20485, encoded by PENSP13T00000002874.
- L-tryptophan + dimethylallyl diphosphate => diphosphate + 4-(3-methylbut-2-enyl)-L-tryptophan in the CCO-CYTOSOL. no name ENZRXN-17790, encoded by PENSP13T00000009709.
- 4-(3-methylbut-2-enyl)-L-tryptophan + S-adenosyl-L-methionine => 4-(3-methylbut-2-enyl)-L-abrine + S-adenosyl-L-homocysteine + 2 H+ in the CCO-CYTOSOL. no name ENZRXN-17734, encoded by PENSP13T00000007754.

Subsystem: chanoclavine I aldehyde biosynthesis